Parthanatos cell death signaling pathway
Organism: Bos taurus. WikiPathways WP5585.
This pathway was inferred from Homo sapiens pathway WP5585.gpml (WP5585_r140450) with a 100.0% conversion rate.
Classified as: cell death pathway; regulatory pathway

This is pathway is an illustration for pathanatos. Parthanatos is a cell death signaling pathway in which excessive oxidative damage to DNA leads to over-activation of poly(ADP-ribose) polymerase (PARP). PARP then generates the formation of large poly(ADP-ribose) polymers that induce the release of apoptosis-inducing factor from the outer mitochondrial membrane.

Steps of the pathway (the order is not curated; it follows the arrows of the diagram):
1. superoxide anion radical leads to ONOO- (PMID 8944624, 10407030)
2. ONOO- leads to [DNA damage] [nucleus] (PMID 7643121, 12152205)
3. [DNA damage] [nucleus] stimulates PARP1 (PMID 7643121, 12152205, 8080500)
4. [DNA damage] [nucleus] leads to [Cell death]
5. NO is converted to ONOO- (PMID 10407030, 8944624)
6. ROS leads to [DNA damage] [nucleus] (PMID PMC6859528)
7. Nicotinamide adenine dinucleotide(NAD+) cleaves ADP-riboses (PMID 8080500)
8. ADP-riboses is covalently bonded to PAR polymers (catalysed by PARP1; PMID 8080500)
9. PAR polymers binds AIFM1 [mitochondria] (PMID 21467298)
10. AIFM1 [mitochondria] leads to (MIF, AIFM1) (PMID 27846469)
11. (MIF, AIFM1) leads to (MIF, AIFM1) (PMID 27846469)
12. (MIF, AIFM1) cleaves MIF [nucleus] (PMID 27846469, 32381174)
13. MIF [nucleus] binds Double-stranded DNA [nucleus] (PMID 32381174)
14. Double-stranded DNA [nucleus] leads to [DNA damage] [nucleus] (PMID 27846469)

Gene products (3): MIF, PARP1, AIFM1

Small molecules: Nicotinamide adenine dinucleotide(NAD+) (CHEBI:15846), superoxide anion radical (CHEBI:18421), Double-stranded DNA (CHEBI:4705), ADP-riboses (CHEBI:16960), ROS (CHEBI:70982), NO (CHEBI:16480), ONOO- (CHEBI:25941)

Linked pathways: DNA damage; Cell death
References:
- . PMID 7643121
- Wang Y et al. (2011) Poly(ADP-ribose) (PAR) binding to apoptosis-inducing factor is critical for PAR polymerase-1-dependent cell death (parthanatos). Sci Signal. PMID 21467298
- . PMID 10407030
- . PMID 12152205
- . PMID 27846469
- . PMID 8080500
- . PMID PMC6859528
- . PMID 8944624
- . PMID 32381174